Homologous recombination - Sphingopyxis macrogoltabida 203
KEGG pathway smaz03440
Organism: Sphingopyxis macrogoltabida 203 (Prokaryotes > Bacteria > Alphaproteobacteria > Sphingopyxis)
Projected from a reference pathway through KEGG orthologs, so not all of it need apply to this organism.
Class: Genetic Information Processing > Replication and repair

[Genes]
  LH19_25060: recombinase RecJ [K07462; EC 3.1.-.-]
  LH19_27595: single-stranded DNA-binding protein [K03111]
  LH19_05280: single-stranded DNA-binding protein [K03111]
  LH19_14240: single-stranded DNA-binding protein [K03111]
  LH19_28545: single-stranded DNA-binding protein [K03111]
  LH19_24530: single-stranded DNA-binding protein [K03111]
  LH19_13610: recombinase RecF [K03629]
  LH19_09335: DNA recombination protein RecO [K03584]
  LH19_04955: recombinase RecR [K06187]
  LH19_12975: recombinase RecA [K03553]
  LH19_02800: DNA polymerase [K02335; EC 2.7.7.7]
  LH19_17460: ATP-dependent DNA helicase RuvA [K03550]
  LH19_17475: ATP-dependent DNA helicase RuvB [K03551; EC 5.6.2.4]
  LH19_17455: crossover junction endodeoxyribonuclease RuvC [K01159; EC 3.1.21.10]
  LH19_18265: ATP-dependent DNA helicase RecG [K03655; EC 5.6.2.4]
  LH19_07715: DNA polymerase III subunit alpha [K02337; EC 2.7.7.7]
  LH19_04740: DNA polymerase III subunit beta [K02338; EC 2.7.7.7]
  LH19_10535: DNA polymerase III subunit gamma/tau [K02343; EC 2.7.7.7]
  LH19_24400: DNA polymerase III subunit delta [K02340; EC 2.7.7.7]
  LH19_09010: DNA-directed DNA polymerase [K02341; EC 2.7.7.7]
  LH19_28040: DNA polymerase III subunit epsilon [K02342; EC 2.7.7.7]
  LH19_23970: DNA polymerase III subunit epsilon [K02342; EC 2.7.7.7]
  LH19_13180: DNA polymerase III subunit chi [K02339; EC 2.7.7.7]
  LH19_19195: primosome assembly protein PriA [K04066; EC 5.6.2.4]
